Organism: Physcomitrium patens
Source: MapMan bin assignment (PLAZA 5.0)

Phase (16):
LOC112276726, LOC112286472, LOC112291764, LOC112275726, LOC112290604, LOC112287639, LOC112292009, LOC112291715, LOC112285040, LOC112276306, Pp3s46_190, LOC112279496, LOC112289741, LOC112273381, LOC112288964, LOC112292866

Phase (8):
LOC112295085 LOC112282252 LOC112286925 LOC112282999 LOC112293051 LOC112287251 LOC112287496 LOC112277892

MapMan bin: Carbohydrate metabolism > oxidative pentose phosphate pathway
Identifier: 3.9
Parent bin: Carbohydrate metabolism
Child terms with annotated genes: Carbohydrate metabolism > oxidative pentose phosphate pathway > oxidative phase (16); Carbohydrate metabolism > oxidative pentose phosphate pathway > non-oxidative phase (8)
